Organism: Winogradskyella psychrotolerans RS-3. Proteins placed by automatic annotation (unreviewed entries).

Sub-pathway: glycine from L-threonine
Step 2 of 2: glycine C-acetyltransferase (EC 2.3.1.29). Genes: kbl (ADIWIN_2585, S7VQ76)
  glycine + acetyl-CoA = (2S)-2-amino-3-oxobutanoate + CoA [RHEA:20736]

Pathway: L-threonine degradation via oxydo-reductase pathway (amino-acid degradation) in Winogradskyella psychrotolerans RS-3.
